PpGpp biosynthesis in Aquiluna borgnonia

Class: Purine metabolism. Proteins placed by automatic annotation (unreviewed entries).

Sub-pathway: ppGpp from GTP
Step 1 of 2: GTP diphosphokinase (EC 2.7.6.5). Genes: HRU87_03490 (A0A7D4UAS7)
  GTP + ATP = guanosine 3'-diphosphate 5'-triphosphate + AMP [RHEA:22088]
